Valine, leucine and isoleucine degradation - Paenibacillus polysaccharolyticus WG01
KEGG pathway ppos00280
Organism: Paenibacillus polysaccharolyticus WG01
Derived from the reference map by orthology, which does not show that the pathway is active here.
Only part of this genome's gene assignments is listed here.
Class: Metabolism > Amino acid metabolism

## Reactions
4-Methyl-2-oxopentanoate + Thiamin diphosphate => 3-Methyl-1-hydroxybutyl-ThPP. 4-Methyl-2-oxopentanoate + Thiamin diphosphate <=> 3-Methyl-1-hydroxybutyl-ThPP + CO2 (R07601, EC 1.2.4.4). Catalysed by 2-oxoisovalerate dehydrogenase E1 component subunit alpha: bfmBAA (ACBP56_36190).
3-Methyl-1-hydroxybutyl-ThPP + Enzyme N6-(lipoyl)lysine <=> [Dihydrolipoyllysine-residue (2-methylpropanoyl)transferase] S-(3-methylbutanoyl)dihydrolipoyllysine + Thiamin diphosphate (R07602, EC 1.2.4.4). Catalysed by 2-oxoisovalerate dehydrogenase E1 component subunit alpha: bfmBAA.
3-Methyl-2-oxobutanoic acid + Thiamin diphosphate => 2-Methyl-1-hydroxypropyl-ThPP. 3-Methyl-2-oxobutanoic acid + Thiamin diphosphate <=> 2-Methyl-1-hydroxypropyl-ThPP + CO2 (R07599, EC 1.2.4.4). Catalysed by 2-oxoisovalerate dehydrogenase E1 component subunit alpha: bfmBAA.
2-Methyl-1-hydroxypropyl-ThPP + Enzyme N6-(lipoyl)lysine <=> [Dihydrolipoyllysine-residue (2-methylpropanoyl)transferase] S-(2-methylpropanoyl)dihydrolipoyllysine + Thiamin diphosphate (R07600, EC 1.2.4.4). Catalysed by 2-oxoisovalerate dehydrogenase E1 component subunit alpha: bfmBAA.
(S)-3-Methyl-2-oxopentanoic acid + Thiamin diphosphate => 2-Methyl-1-hydroxybutyl-ThPP. (S)-3-Methyl-2-oxopentanoic acid + Thiamin diphosphate <=> 2-Methyl-1-hydroxybutyl-ThPP + CO2 (R07603, EC 1.2.4.4). Catalysed by 2-oxoisovalerate dehydrogenase E1 component subunit alpha: bfmBAA.
Enzyme N6-(lipoyl)lysine + 2-Methyl-1-hydroxybutyl-ThPP => [Dihydrolipoyllysine-residue (2-methylpropanoyl)transferase] S-(2-methylbutanoyl)dihydrolipoyllysine + Thiamin diphosphate. 2-Methyl-1-hydroxybutyl-ThPP + Enzyme N6-(lipoyl)lysine <=> [Dihydrolipoyllysine-residue (2-methylpropanoyl)transferase] S-(2-methylbutanoyl)dihydrolipoyllysine + Thiamin diphosphate (R07604, EC 1.2.4.4). Catalysed by 2-oxoisovalerate dehydrogenase E1 component subunit alpha: bfmBAA.
